A KEGG organism pathway
Organism: Rhizobium binae (Prokaryotes > Bacteria > Alphaproteobacteria > Rhizobium)
The steps and any description are KEGG's general ones. This genome's genes are matched to them by orthology.

## Reaction sequence 1 (genes listed for only part of it)
1. 6-Sulfo-beta-D-quinovose <=> 6-Deoxy-6-sulfo-D-fructose (R10765, EC 5.3.1.31). Catalysed by sulfoquinovose isomerase: J2J99_15295.
2. 6-Deoxy-6-sulfo-D-fructose => 6-Deoxy-6-sulfo-D-fructose 1-phosphate. ATP + 6-Deoxy-6-sulfo-D-fructose <=> ADP + 6-Deoxy-6-sulfo-D-fructose 1-phosphate (R10970, EC 2.7.1.184). Catalysed by sulfofructose kinase: J2J99_22815.
3. 6-Deoxy-6-sulfo-D-fructose 1-phosphate => (2S)-3-Sulfolactaldehyde. Reaction R10760. No gene is listed for this step.
4. (2S)-3-Sulfolactaldehyde => (2S)-2,3-Dihydroxypropane-1-sulfonate. Reaction R10719. No gene is listed for this step.

## Further reactions
* UDP-glucose => UDP-6-sulfoquinovose. UDP-glucose + Sulfite <=> UDP-6-sulfoquinovose + H2O (R05775, EC 3.13.1.1). Catalysed by UDP-sulfoquinovose synthase: J2J99_18370.
* (2R)-3-Sulfolactate <=> 3-Sulfopyruvate. (2R)-3-Sulfolactate + NAD+ <=> 3-Sulfopyruvate + NADH + H+ (R07136, EC 1.1.1.37). Catalysed by malate dehydrogenase: mdh (J2J99_20645).

This pathway is Sulfoquinovose metabolism - Rhizobium binae.
KEGG pathway rbq00566
